Nutrient uptake > nitrogen assimilation > nitrate uptake system > nitrate transporter (NRT2)
Oryza alta, MapMan bin assignment (PLAZA 5.0)

Identifier: 25.1.2.5
Parent bin: Nutrient uptake > nitrogen assimilation > nitrate uptake system

Genes assigned to this bin (7):
GWHGAZTO067995, GWHGAZTO056976, GWHGAZTO055652, GWHGAZTO004613, GWHGAZTO016216, GWHGAZTO067996, GWHGAZTO016223
